# Coenzyme metabolism > tetrapyrrole biosynthesis > uroporphyrinogen III formation > porphobilinogen deaminase

Organism: Glycine max
Source: MapMan bin assignment (MapMan store resource 533)

Genes assigned to this bin (4):
LOC100779132 LOC100810357 glyma.11g015400 LOC100812733

Identifier: 7.12.2.2
Parent bin: Coenzyme metabolism > tetrapyrrole biosynthesis > uroporphyrinogen III formation
